Organism: Ceratophyllum demersum
Source: MapMan bin assignment (PLAZA 5.0)

Genes assigned to this bin (2):
- CDE01G0203
- CDE12G0244

MapMan bin: Chromatin organisation > histone chaperone activities > FACT histone chaperone complex > component SPT16
Identifier: 12.2.2.1
Parent bin: Chromatin organisation > histone chaperone activities > FACT histone chaperone complex
